Organism: Avicennia marina
Source: MapMan bin assignment (PLAZA 5.0)

Genes assigned to this bin (1):
- MSTRG.26388

MapMan bin: Protein homeostasis > autophagy > nucleation complexes > regulatory kinase component VPS15
Identifier: 19.3.2.4
Parent bin: Protein homeostasis > autophagy > nucleation complexes
